Virion - Flavivirus and Alphavirus - Cyprinodon tularosa (White Sands pupfish)
KEGG pathway ctul03264
Organism: Cyprinodon tularosa (White Sands pupfish) (Eukaryotes > Animals > Fishes > other Teleostei)
The steps and any description are KEGG's general ones. This genome's genes are matched to them by orthology.
Class: Genetic Information Processing > Information processing in viruses

[Genes]
  tyro3 (119793665): tyrosine-protein kinase receptor TYRO3 [K05116; EC 2.7.10.1]
  119786992: hepatic lectin-like [K06563]
  phb1 (119783049): prohibitin [K17080]
  119782038: matrix remodeling-associated protein 8-like [K24402]
  119791733: matrix remodeling-associated protein 8-like [K24402]
